Organism: Aspergillus minisclerotigenes. Proteins placed by automatic annotation (unreviewed entries).

Member: nitrite reductase [NAD(P)H] (EC 1.7.1.4); nitrite reductase (NADH) (EC 1.7.1.15). Genes: BDV30DRAFT_201754 (A0A5N6JNL3)
  NH4(+) + 3 NAD(+) + 2 H2O = nitrite + 3 NADH + 5 H(+) [RHEA:24628]
  NH4(+) + 3 NADP(+) + 2 H2O = nitrite + 3 NADPH + 5 H(+) [RHEA:24632]

Pathway: nitrate reduction (assimilation) (nitrogen metabolism) in Aspergillus minisclerotigenes.
